# Proteasome - Castor canadensis (American beaver)
KEGG pathway ccan03050
Organism: Castor canadensis (American beaver) (Eukaryotes > Animals > Mammals > Rodents)
The steps and any description are KEGG's general ones. This genome's genes are matched to them by orthology.
Class: Genetic Information Processing > Folding, sorting and degradation

[Genes]
* Psma1 (109695446): proteasome subunit alpha type-1 [K02725; EC 3.4.25.1]
* Psma2 (109696387): proteasome subunit alpha type-2 [K02726; EC 3.4.25.1]
* Psma3 (109700105): proteasome subunit alpha type-3 isoform X1 [K02727; EC 3.4.25.1]
* Psma4 (109682394): proteasome subunit alpha type-4 [K02728; EC 3.4.25.1]
* Psma5 (109685939): proteasome subunit alpha type-5 [K02729; EC 3.4.25.1]
* Psma6 (109697268): proteasome subunit alpha type-6 [K02730; EC 3.4.25.1]
* 109674794: proteasome subunit alpha type-7-like [K02731; EC 3.4.25.1]
* Psma7 (109689093): proteasome subunit alpha type-7 isoform X1 [K02731; EC 3.4.25.1]
* Psmb1 (109700766): proteasome subunit beta type-1 [K02732; EC 3.4.25.1]
* Psmb10 (109691257): proteasome subunit beta type-10 isoform X1 [K02733; EC 3.4.25.1]
* Psmb2 (109683658): proteasome subunit beta type-2 [K02734; EC 3.4.25.1]
* Psmb3 (109698506): proteasome subunit beta type-3 [K02735; EC 3.4.25.1]
* Psmb4 (109681173): proteasome subunit beta type-4 [K02736; EC 3.4.25.1]
* Psmb5 (109685658): proteasome subunit beta type-5 [K02737; EC 3.4.25.1]
* Psmb6 (109684735): proteasome subunit beta type-6 [K02738; EC 3.4.25.1]
* Psmb7 (109688250): proteasome subunit beta type-7 [K02739; EC 3.4.25.1]
* Psmb8 (109686708): proteasome subunit beta type-8 [K02740; EC 3.4.25.1]
* Psmb9 (109686710): proteasome subunit beta type-9 isoform X1 [K02741; EC 3.4.25.1]
* Psmd2 (109694093): 26S proteasome non-ATPase regulatory subunit 2 [K03028]
* Psmd4 (109681222): LOW QUALITY PROTEIN: 26S proteasome non-ATPase regulatory subunit 4 [K03029]
* Psmd14 (109692595): 26S proteasome non-ATPase regulatory subunit 14 [K03030]
* Psmd8 (109695827): 26S proteasome non-ATPase regulatory subunit 8 [K03031]
* Psmd1 (109681474): 26S proteasome non-ATPase regulatory subunit 1 [K03032]
* 109681478: 26S proteasome regulatory subunit N2 [K03032]
* Psmd3 (109694416): 26S proteasome non-ATPase regulatory subunit 3 [K03033]
* Psmd12 (109696998): 26S proteasome non-ATPase regulatory subunit 12 [K03035]
* Psmd11 (109684901): 26S proteasome non-ATPase regulatory subunit 11 [K03036]
* Psmd6 (109692680): 26S proteasome non-ATPase regulatory subunit 6 [K03037]
* Psmd7 (109697205): 26S proteasome non-ATPase regulatory subunit 7 [K03038]
* Psmd13 (109699533): 26S proteasome non-ATPase regulatory subunit 13 [K03039]
* Psmc2 (109686860): 26S proteasome regulatory subunit T1 [K03061]
* Psmc1 (109699136): 26S protease regulatory subunit 4 isoform X1 [K03062]
* Psmc4 (109697926): 26S protease regulatory subunit 6B [K03063]
* Psmc6 (109683953): 26S protease regulatory subunit 10B [K03064]
* Psmc3 (109696180): 26S protease regulatory subunit 6A [K03065]
* Psmc5 (109700522): 26S protease regulatory subunit 8 [K03066]
* Ifng (109676142): interferon gamma [K04687]
* Adrm1 (109689085): proteasomal ubiquitin receptor ADRM1 isoform X1 [K06691]
* Psmd9 (109686402): 26S proteasome non-ATPase regulatory subunit 9 [K06693]
* Psme1 (109685867): proteasome activator subunit 1 (PA28 alpha) [K06696]
* Psme2 (109685848): proteasome activator subunit 2 (PA28 beta) [K06697]
* Psme3 (109687343): proteasome activator subunit 3 (PA28 gamma) [K06698]
* Psme4 (109689637): proteasome activator subunit 4 [K06699]
* Psmf1 (109694365): proteasome inhibitor subunit 1 (PI31) [K06700]
* Sem1 (109683819): 26S proteasome complex subunit DSS1 [K10881]
* Psmb11 (109685660): proteasome subunit beta type-11 [K11598; EC 3.4.25.1]
* Pomp (109694698): proteasome maturation protein [K11599]
